Pathway: Carbon fixation in photosynthetic organisms - Exiguobacterium aurantiacum
KEGG pathway eaur00710
Organism: Exiguobacterium aurantiacum (Prokaryotes > Bacteria > Bacilli > Exiguobacterium)
Derived from the reference map by orthology, which does not show that the pathway is active here.
Class: Metabolism > Energy metabolism

[Reductive pentose phosphate cycle (Calvin cycle) (module M00165, partly present)]
1) CO2 + D-Ribulose 1,5-bisphosphate => 3-Phospho-D-glycerate. Reaction R00024. No gene is listed for this step.
2) 3-Phospho-D-glycerate => 3-Phospho-D-glyceroyl phosphate. ATP + 3-Phospho-D-glycerate <=> ADP + 3-Phospho-D-glyceroyl phosphate (R01512, EC 2.7.2.3). Catalysed by phosphoglycerate kinase: NMQ00_04880.
3) 3-Phospho-D-glyceroyl phosphate => D-Glyceraldehyde 3-phosphate. D-Glyceraldehyde 3-phosphate + Orthophosphate + NAD+ <=> 3-Phospho-D-glyceroyl phosphate + NADH + H+ (R01061, EC 1.2.1.12, 1.2.1.59). Catalysed by glyceraldehyde 3-phosphate dehydrogenase (phosphorylating): gap (NMQ00_04875); glyceraldehyde-3-phosphate dehydrogenase (NAD(P)+) (phosphorylating): NMQ00_05875. Alternatively: D-Glyceraldehyde 3-phosphate + Orthophosphate + NADP+ <=> 3-Phospho-D-glyceroyl phosphate + NADPH + H+ (R01063, EC 1.2.1.59). Catalysed by glyceraldehyde-3-phosphate dehydrogenase (NAD(P)+) (phosphorylating): NMQ00_05875.
4) D-Glyceraldehyde 3-phosphate <=> Glycerone phosphate (R01015, EC 5.3.1.1). Catalysed by triosephosphate isomerase (TIM): tpiA (NMQ00_04885).
5) D-Glyceraldehyde 3-phosphate + Glycerone phosphate => D-Fructose 1,6-bisphosphate. Reaction R01068. No gene is listed for this step.
6) D-Fructose 1,6-bisphosphate => D-Fructose 6-phosphate. D-Fructose 1,6-bisphosphate + H2O <=> D-Fructose 6-phosphate + Orthophosphate (R00762, EC 3.1.3.11). Catalysed by fructose-1,6-bisphosphatase II: glpX (NMQ00_02235), glpX (NMQ00_05240).
7) D-Fructose 6-phosphate + D-Glyceraldehyde 3-phosphate <=> D-Erythrose 4-phosphate + D-Xylulose 5-phosphate (R01067, EC 2.2.1.1). Catalysed by transketolase: tkt (NMQ00_07160).
8) D-Erythrose 4-phosphate + Glycerone phosphate => Sedoheptulose 1,7-bisphosphate. Reaction R01829. No gene is listed for this step.
9) From the product of step 7: D-Erythrose 4-phosphate + D-Fructose 6-phosphate => Sedoheptulose 7-phosphate + D-Glyceraldehyde 3-phosphate. Sedoheptulose 7-phosphate + D-Glyceraldehyde 3-phosphate <=> D-Erythrose 4-phosphate + D-Fructose 6-phosphate (R08575, EC 2.2.1.2). Catalysed by transaldolase: fsa (NMQ00_02225).
10) From the product of step 8: Sedoheptulose 1,7-bisphosphate => Sedoheptulose 7-phosphate. Reaction R01845. No gene is listed for this step.
11) Sedoheptulose 7-phosphate + D-Glyceraldehyde 3-phosphate <=> D-Ribose 5-phosphate + D-Xylulose 5-phosphate (R01641, EC 2.2.1.1). Catalysed by transketolase: tkt.
12) D-Ribose 5-phosphate <=> D-Ribulose 5-phosphate (R01056, EC 5.3.1.6). Catalysed by ribose 5-phosphate isomerase B: rpiB (NMQ00_02300).
13) From the product of step 11: D-Xylulose 5-phosphate => D-Ribulose 5-phosphate. D-Ribulose 5-phosphate <=> D-Xylulose 5-phosphate (R01529, EC 5.1.3.1). Catalysed by ribulose-phosphate 3-epimerase: rpe (NMQ00_09705).
14) D-Ribulose 5-phosphate => D-Ribulose 1,5-bisphosphate. Reaction R01523. No gene is listed for this step.

[Further reactions]
* Oxaloacetate => (S)-Malate. (S)-Malate + NAD+ <=> Oxaloacetate + NADH + H+ (R00342, EC 1.1.1.37). Catalysed by malate dehydrogenase: mdh (NMQ00_05840).
* Oxaloacetate => Phosphoenolpyruvate. ATP + Oxaloacetate <=> ADP + Phosphoenolpyruvate + CO2 (R00341, EC 4.1.1.49). Catalysed by phosphoenolpyruvate carboxykinase (ATP): pckA (NMQ00_05460).

[Compounds on the reference map, across all species]
H2O; CO2; Pyruvate; Oxaloacetate; L-Alanine; L-Aspartate; Phosphoenolpyruvate; D-Fructose 6-phosphate; Glycerone phosphate; D-Ribose 5-phosphate; D-Glyceraldehyde 3-phosphate; (S)-Malate; 3-Phospho-D-glycerate; D-Ribulose 5-phosphate; D-Xylulose 5-phosphate; 3-Phospho-D-glyceroyl phosphate; D-Erythrose 4-phosphate; D-Fructose 1,6-bisphosphate; Sedoheptulose 1,7-bisphosphate; D-Ribulose 1,5-bisphosphate; Sedoheptulose 7-phosphate

[Related pathways]
* Glycolysis / Gluconeogenesis; Phenylalanine, tyrosine and tryptophan biosynthesis; Glyoxylate and dicarboxylate metabolism; Other carbon fixation pathways
